Organism: Owenweeksia hongkongensis DSM 17368. Proteins placed by automatic annotation (unreviewed entries).

Other members. Genes: Oweho_2678 (G8QZI9), Oweho_1729 (G8R0L2), Oweho_0987 (G8R3W5)

Pathway: alginate biosynthesis (glycan biosynthesis) in Owenweeksia hongkongensis DSM 17368.
